TRNA-queuosine biosynthesis in Marivibrio halodurans

Class: tRNA modification. Proteins placed by automatic annotation (unreviewed entries).

Member: preQ1 synthase (EC 1.7.1.13). Genes: queF (KAJ83_12795, A0A8J7S6V7)
  7-aminomethyl-7-carbaguanine + 2 NADP(+) = 7-cyano-7-carbaguanine + 2 NADPH + 3 H(+) [RHEA:13409]
Member: tRNA-guanosine(34) preQ1 transglycosylase (EC 2.4.2.29). Genes: tgt (KAJ83_12885, A0A8J7V3G0)
  7-aminomethyl-7-carbaguanine + guanosine(34) in tRNA = 7-aminomethyl-7-carbaguanosine(34) in tRNA + guanine [RHEA:24104]
Member: S-adenosylmethionine:tRNA ribosyltransferase-isomerase (EC 2.4.99.17). Genes: queA (KAJ83_12890, A0A8J7S3I4)
  7-aminomethyl-7-carbaguanosine(34) in tRNA + S-adenosyl-L-methionine = epoxyqueuosine(34) in tRNA + adenine + L-methionine + 2 H(+) [RHEA:32155]
Member: epoxyqueuosine reductase (EC 1.17.99.6). Genes: queG (KAJ83_12880, A0A8J7V367)
  epoxyqueuosine(34) in tRNA + AH2 = queuosine(34) in tRNA + A + H2O [RHEA:32159]
